Dimethylallyl diphosphate biosynthesis in Fannyhessea vaginae DSM 15829

Class: Isoprenoid biosynthesis. Proteins placed by automatic annotation (unreviewed entries).

Sub-pathway: dimethylallyl diphosphate from (2E)-4-hydroxy-3-methylbutenyl diphosphate
Step 1 of 1: 4-hydroxy-3-methylbut-2-enyl diphosphate reductase (EC 1.17.7.4). Genes: ispH (HMPREF0091_10989, F1T689)
  isopentenyl diphosphate + 2 oxidized [2Fe-2S]-[ferredoxin] + H2O = (2E)-4-hydroxy-3-methylbut-2-enyl diphosphate + 2 reduced [2Fe-2S]-[ferredoxin] + 2 H(+) [RHEA:24488]
  dimethylallyl diphosphate + 2 oxidized [2Fe-2S]-[ferredoxin] + H2O = (2E)-4-hydroxy-3-methylbut-2-enyl diphosphate + 2 reduced [2Fe-2S]-[ferredoxin] + 2 H(+) [RHEA:24825]
